Purine nucleoside salvage in Leucobacter insecticola

Class: Purine metabolism. Proteins placed by automatic annotation (unreviewed entries).

Member: purine-nucleoside phosphorylase (EC 2.4.2.1). Genes: G7067_04155 (A0A6G8FHF4)
  a purine 2'-deoxy-D-ribonucleoside + phosphate = a purine nucleobase + 2-deoxy-alpha-D-ribose 1-phosphate [RHEA:36431]
